Organism: Mus musculus (translated from human by orthology)
Evidence: text mining, prediction, high-throughput screens or automatic expansion of pathway diagrams; not curated as such by hand

Text-mined or predicted regulation:
- Transcription factors without a cited paper, each regulates transcription of [this gene product]: Atf1, Rara [ReMap, DoRothEA confidence D]; Egr1 [PAZAR, DoRothEA confidence D]; Pax5 [ENCODE-proximal]

Target: Snu13
Identifier: Q9D0T1
Protein name: NHP2-like protein 1